# Isoquinoline alkaloid biosynthesis - Hyperoodon ampullatus (northern bottlenose whale)
KEGG pathway hamp00950
Organism: Hyperoodon ampullatus (northern bottlenose whale)
Genes are placed on KEGG's reference pathway by orthology. The organism may not use every step.
Only part of this genome's gene assignments is listed here.
Class: Metabolism > Biosynthesis of other secondary metabolites

Isoquinoline alkaloids are tyrosine-derived plant alkaloids with an isoquinoline skeleton. Among them benzylisoquinoline alkaloids form an important group with potent pharmacological activity, including analgesic compounds of morphine and codeine, and anti-infective agents of berberine, palmatine, and magnoflorine. Biosynthesis of isoquinoline alkaloids proceeds via decarboxylation of tyrosine or DOPA to yield dopamine, which together with 4-hydroxyphenylacetaldehyde, an aldehyde derived from tyrosine, is converted to reticuline, an important precursor of various benzylisoquinoline alkaloids.

Reactions
- Dopamine => 3,4-Dihydroxyphenylacetaldehyde. Dopamine + H2O + Oxygen <=> 3,4-Dihydroxyphenylacetaldehyde + Ammonia + Hydrogen peroxide (R04300, EC 1.4.3.21, 1.4.3.4). Catalysed by monoamine oxidase: MAOB (307069532); primary-amine oxidase: AOC2 (307067998), LOC307068141 (307068141), LOC307068387 (307068387).
- L-Tyrosine => 3-(4-Hydroxyphenyl)pyruvate. L-Tyrosine + 2-Oxoglutarate <=> 3-(4-Hydroxyphenyl)pyruvate + L-Glutamate (R00734, EC 2.6.1.1, 2.6.1.5). Catalysed by tyrosine aminotransferase: TAT (307066597); aspartate aminotransferase, mitochondrial: GOT2 (307067103).
